Phylloquinone biosynthesis

Organism: Oryza brachyantha
Source: Plant Reactome R-OBR-1119498; GO: phylloquinone biosynthetic process (GO:0042372)

Inferred computationally, by protein orthology, from the curated rice pathway; names of forms and residue numbers follow that pathway's proteins.

Parent pathway: Cofactor biosyntheses

Steps (the source gives no order):

Step 1: isochorismate synthase, plastid
Reaction: CRSM → isochorismate
Location: plastid stroma
Catalysed by: LOC102719793, isochorismate synthase activity (EC 5.4.4.2)
Where:
  CRSM = chorismic acid
  isochorismate = isochorismic acid

Step 2: 4-(2'-carboxyphenyl)-4-oxobutyryl-CoA->coenzyme A+1,4-dihydroxy-2-naphthoate
Reaction: 4-(2'-carboxyphenyl)-4-oxobutyryl-CoA [cytoplasm] → CoA-SH [plastid stroma] + 1,4-dihydroxy-2-naphthoate [plastid stroma]
Catalysed by: LOC102717384 [plastid stroma]
Where:
  CoA-SH = coenzyme A(4-)
  1,4-dihydroxy-2-naphthoate = 1,4-dihydroxy-2-naphthoic acid

Genes (2): LOC102717384, LOC102719793